A KEGG organism pathway
Organism: Mangrovibacter phragmitis (Prokaryotes > Bacteria > Enterobacteria > Mangrovibacter)
The steps and any description are KEGG's general ones. This genome's genes are matched to them by orthology.

## Reactions
- 3-Chloro-2-methyldienelactone => 3-Chloro-2-methylmaleylacetate. 3-Chloro-2-methyldienelactone + H2O <=> 3-Chloro-2-methylmaleylacetate (R09220, EC 3.1.1.45). Catalysed by carboxymethylenebutenolidase: MPHASIOC01_005217.
- 2-Chloro-5-methyl-cis-dienelactone => 2-Chloro-5-methylmaleylacetate. 2-Chloro-5-methyl-cis-dienelactone + H2O <=> 2-Chloro-5-methylmaleylacetate (R09222, EC 3.1.1.45). Catalysed by carboxymethylenebutenolidase: MPHASIOC01_005217.

Name of this pathway: Toluene degradation - Mangrovibacter phragmitis
KEGG pathway mphg00623
Class: Metabolism > Xenobiotics biodegradation and metabolism
